Fgf20
Organism: Rattus norvegicus (translated from human by orthology)
Evidence: text mining, prediction, high-throughput screens or automatic expansion of pathway diagrams; not curated as such by hand
Identifier: Q9EST9
Protein name: Fibroblast growth factor 20

Text-mined or predicted regulation:
Foxp1 (Forkhead box protein P1) induces transcription of Fgf20 [ExTRI; PMID 20713518]
Hnf4a induces transcription of Fgf20 [ExTRI; PMID 16465403]
Transcription factors without a cited paper, each regulates transcription of Fgf20: A0A8I5ZMQ8, Fos, Foxa1, Gata2, Prdm14 [PAZAR, DoRothEA confidence D]